Protoheme biosynthesis in Neokomagataea tanensis

Class: Porphyrin-containing compound metabolism. Proteins placed by automatic annotation (unreviewed entries).

Sub-pathway: protoheme from protoporphyrin-IX
Step 1 of 1: protoporphyrin ferrochelatase (EC 4.98.1.1); coproporphyrin ferrochelatase (EC 4.99.1.9). Genes: hemH (D5366_04750, A0A4Y6V709)
  heme b + 2 H(+) = protoporphyrin IX + Fe(2+) [RHEA:22584]
  Fe-coproporphyrin III + 2 H(+) = coproporphyrin III + Fe(2+) [RHEA:49572]
